# Viral life cycle - HIV-1 - Mycolicibacterium gilvum PYR-GCK
KEGG pathway mgi03250
Organism: Mycolicibacterium gilvum PYR-GCK (Prokaryotes > Bacteria > Actinomycetota > Mycolicibacterium)
Projected from a reference pathway through KEGG orthologs, so not all of it need apply to this organism.
Class: Genetic Information Processing > Information processing in viruses

Genes:
- Mflv_0817: Peptidylprolyl isomerase [K03767; EC 5.2.1.8]
